Cell cycle organisation > DNA replication > elongation > DNA polymerase delta complex > component POLD4
Brachypodium distachyon, MapMan bin assignment (PLAZA 5.0)

Identifier: 13.2.3.2.4
Parent bin: Cell cycle organisation > DNA replication > elongation > DNA polymerase delta complex

Genes assigned to this bin (3):
- Bradi3g41970
- LOC100827592 (DNA polymerase delta subunit 4)
- LOC100836085 (uncharacterized LOC100836085)
